# Cell wall organisation > hemicellulose > arabinogalactan > biosynthesis

Organism: Glycine max
Source: MapMan bin assignment (PLAZA 5.0)

Cell wall organisation > hemicellulose > arabinogalactan > biosynthesis > beta-1,3-galactosyltransferase (14):
- LOC100775674 (probable beta-1,3-galactosyltransferase 14)
- LOC100776291 (probable beta-1,3-galactosyltransferase 8)
- LOC100776715 (beta-1,3-galactosyltransferase 7)
- LOC100776912 (probable beta-1,3-galactosyltransferase 2)
- LOC100793793 (beta-1,3-galactosyltransferase 7)
- LOC100793931 (probable beta-1,3-galactosyltransferase 2)
- LOC100794838 (probable beta-1,3-galactosyltransferase 2)
- LOC100803654 (probable beta-1,3-galactosyltransferase 8)
- LOC100804402 (beta-1,3-galactosyltransferase 7)
- LOC100804717 (probable beta-1,3-galactosyltransferase 14)
- LOC100806694 (probable beta-1,3-galactosyltransferase 13)
- LOC100810168 (probable beta-1,3-galactosyltransferase 2)
- LOC100810421 (beta-1,3-galactosyltransferase 7)
- LOC100810613 (probable beta-1,3-galactosyltransferase 2)

Cell wall organisation > hemicellulose > arabinogalactan > biosynthesis > beta-1,6-galactosyltransferase (4):
LOC100816284, LOC100815220, LOC100789506, LOC100815746

Cell wall organisation > hemicellulose > arabinogalactan > biosynthesis > beta-1,6-glucuronosyltransferase (5):
- LOC100778808 (beta-glucuronosyltransferase GlcAT14A)
- LOC100794724 (beta-glucuronosyltransferase GlcAT14A)
- LOC100798321 (beta-glucuronosyltransferase GlcAT14A)
- LOC100813028 (xylosyltransferase 2-like)
- LOC100817382 (beta-glucuronosyltransferase GlcAT14A)

Cell wall organisation > hemicellulose > arabinogalactan > biosynthesis > beta-1,3-arabinofuranosyltransferase (RAY) (1):
Glyma.08G282300

Identifier: 21.2.5.1
Parent bin: Cell wall organisation > hemicellulose > arabinogalactan
Child terms with annotated genes: Cell wall organisation > hemicellulose > arabinogalactan > biosynthesis > beta-1,3-galactosyltransferase (14); Cell wall organisation > hemicellulose > arabinogalactan > biosynthesis > beta-1,6-galactosyltransferase (4); Cell wall organisation > hemicellulose > arabinogalactan > biosynthesis > beta-1,6-glucuronosyltransferase (5); Cell wall organisation > hemicellulose > arabinogalactan > biosynthesis > beta-1,3-arabinofuranosyltransferase (RAY) (1)
